A KEGG organism pathway
Organism: Echinococcus granulosus (hydatid tapeworm) (Eukaryotes > Animals > other Protostomes > Flatworms)
Projected from a reference pathway through KEGG orthologs, so not all of it need apply to this organism.
Only part of this genome's gene assignments is listed here.

[Genes]
- EGR_03819: putative cyclin-H [K02725; EC 3.4.25.1]
- EGR_05556: Proteasome subunit alpha type-2 [K02726; EC 3.4.25.1]
- EGR_04209: Proteasome subunit alpha type-3 [K02727; EC 3.4.25.1]
- EGR_01665: Proteasome subunit alpha type-4 [K02728; EC 3.4.25.1]
- EGR_03486: Proteasome subunit alpha type-5 [K02729; EC 3.4.25.1]
- EGR_06724: Proteasome subunit alpha type-6 [K02730; EC 3.4.25.1]
- EGR_04632: Proteasome subunit alpha type-7-like protein [K02731; EC 3.4.25.1]
- EGR_05345: Proteasome subunit beta type-1-A [K02732; EC 3.4.25.1]
- EGR_01125: Proteasome subunit beta type-2 [K02734; EC 3.4.25.1]
- EGR_05037: Proteasome subunit beta type-3 [K02735; EC 3.4.25.1]
- EGR_03528: Proteasome subunit beta type-4 [K02736; EC 3.4.25.1]
- EGR_01826: Proteasome subunit beta type-6 [K02738; EC 3.4.25.1]
- EGR_05810: Proteasome subunit beta type-7 [K02739; EC 3.4.25.1]
- EGR_01758: 26S proteasome regulatory subunit N1 [K03028]
- EGR_08704: 26S proteasome regulatory subunit N10 [K03029]
- EGR_00174: hypothetical protein [K03030]
- EGR_04971: 26S proteasome non-ATPase regulatory subunit [K03030]
- EGR_00176: 26S proteasome regulatory subunit N12 [K03031]
- EGR_07286: 26S proteasome regulatory subunit N2 [K03032]
- EGR_08284: 26S proteasome regulatory subunit N3 [K03033]
- EGR_02375: 26S proteasome regulatory subunit N5 [K03035]
- EGR_06333: 26S proteasome regulatory subunit N6 [K03036]
- EGR_02124: 26S proteasome regulatory subunit N7 [K03037]
- EGR_04682: 26S proteasome regulatory subunit N8 [K03038]
- EGR_06387: 26S proteasome regulatory subunit N9 [K03039]
- EGR_04075: 26S proteasome regulatory subunit T1 [K03061]
- EGR_03729: 26S proteasome regulatory subunit T2 [K03062]
- EGR_01753: 26S proteasome regulatory subunit T3 [K03063]
- EGR_02391: 26S proteasome regulatory subunit T4 [K03064]
- EGR_03140: 26S proteasome regulatory subunit T5 [K03065]
- EGR_07335: 26S proteasome regulatory subunit N13 [K06691]
- EGR_02644: 26S proteasome regulatory subunit N4 [K06693]
- EGR_09041: Proteasome activator complex subunit 3 [K06698]
- EGR_00284: proteasome activator subunit 4 [K06699]
- EGR_02172: proteasome inhibitor subunit 1 (PI31) [K06700]
- EGR_03821: 26 proteasome complex subunit DSS1 [K10881]

The pathway described above: Proteasome - Echinococcus granulosus (hydatid tapeworm)
KEGG pathway egl03050
Class: Genetic Information Processing > Folding, sorting and degradation
